Transport, periplasmatic in Bacteroides sp D2 (part 4 of 5)
Subsystem of AGORA2 Bacteroides sp D2, a genome-scale metabolic model of Bacteroides sp D2, version 2.01. It holds 843 reactions.

reaction | equation | compartment | EC | gene rule | PMID
L_LACt2rpp: L-Lactate Reversible Transport via Proton Symport, periplasmatic | H+ [periplasm] + L-lactate [periplasm] <=> H+ [cytosol] + L-lactate [cytosol] | several | - | - | -
LEU_Ltex: L-leucine diffusion extracellular to periplasm | L-leucine [extracellular space] <=> L-leucine [periplasm] | several | - | - | -
LEUt2rpp: L-leucine reversible transport via proton symport, periplasmatic | H+ [periplasm] + L-leucine [periplasm] <=> H+ [cytosol] + L-leucine [cytosol] | several | - | - | -
LST4EXPtepp: beta-glucuronidase reaction product export Losartan-E3174/ losartan-M6, periplasmatic | Losartan-E3174/ losartan-M6 [cytosol] => Losartan-E3174/ losartan-M6 [periplasm] | several | - | - | -
LST4EXPtex: Losartan-E3174/ losartan-M6 diffusion extracellular to periplasm | Losartan-E3174/ losartan-M6 [extracellular space] <=> Losartan-E3174/ losartan-M6 [periplasm] | several | - | - | -
LSTN1GLUCtex: Losartan-N1-glucuronide diffusion extracellular to periplasm | Losartan-N1-glucuronide [extracellular space] <=> Losartan-N1-glucuronide [periplasm] | several | - | - | -
LSTN1GLUCt2pp: Glucuronate transport in via proton symport Losartan-N1-glucuronide, periplasmatic | H+ [periplasm] + Losartan-N1-glucuronide [periplasm] => H+ [cytosol] + Losartan-N1-glucuronide [cytosol] | several | - | - | -
LSTNM4tex: Losartan-M4 (glucuronide derivative) diffusion extracellular to periplasm | Losartan-M4 (glucuronide derivative) [extracellular space] <=> Losartan-M4 (glucuronide derivative) [periplasm] | several | - | - | -
LSTNM4t2pp: Glucuronate transport in via proton symport Losartan-M4 (glucuronide derivative), periplasmatic | H+ [periplasm] + Losartan-M4 (glucuronide derivative) [periplasm] => H+ [cytosol] + Losartan-M4 (glucuronide derivative) [cytosol] | several | - | - | -
LSTNM7tex: Losartan-N2-glucuronide / Losartan-M7 diffusion extracellular to periplasm | Losartan-N2-glucuronide / Losartan-M7 [extracellular space] <=> Losartan-N2-glucuronide / Losartan-M7 [periplasm] | several | - | - | -
LSTNM7t2pp: Glucuronate transport in via proton symport Losartan-N2-glucuronide / Losartan-M7, periplasmatic | H+ [periplasm] + Losartan-N2-glucuronide / Losartan-M7 [periplasm] => H+ [cytosol] + Losartan-N2-glucuronide / Losartan-M7 [cytosol] | several | - | - | -
LSTNtepp: beta-glucuronidase reaction product export Losartan, periplasmatic | Losartan [cytosol] => Losartan [periplasm] | several | - | - | -
LSTNtex: Losartan diffusion extracellular to periplasm | Losartan [extracellular space] <=> Losartan [periplasm] | several | - | - | -
LYS_Ltex: L-lysine diffusion extracellular to periplasm | L-lysine [extracellular space] <=> L-lysine [periplasm] | several | - | - | -
LYSt3rpp: L-lysine transport out via proton antiport reversible, periplasmatic | H+ [periplasm] + L-lysine [cytosol] <=> H+ [cytosol] + L-lysine [periplasm] | several | - | - | -
MANTRtex: mannotriose (beta-1,4) diffusion extracellular to periplasm | mannotriose (beta-1,4) [extracellular space] <=> mannotriose (beta-1,4) [periplasm] | several | - | - | -
MANTRabcpp: mannotriose transport via ABC transporter, periplasmatic | ATP [cytosol] + H2O [cytosol] + mannotriose (beta-1,4) [periplasm] => ADP [cytosol] + H+ [cytosol] + mannotriose (beta-1,4) [cytosol] + phosphate [cytosol] | several | - | - | -
MDZGLCtex: Midazolam-Glucuronide diffusion extracellular to periplasm | Midazolam-Glucuronide [extracellular space] <=> Midazolam-Glucuronide [periplasm] | several | - | - | -
MDZGLCt2pp: Glucuronate transport in via proton symport Midazolam-glucuronide, periplasmatic | H+ [periplasm] + Midazolam-Glucuronide [periplasm] => H+ [cytosol] + Midazolam-Glucuronide [cytosol] | several | - | - | -
MDZ_GLCtex: Midazolam Glucuronide diffusion extracellular to periplasm | Midazolam Glucuronide [extracellular space] <=> Midazolam Glucuronide [periplasm] | several | - | - | -
MDZ_GLCt2pp: Glucuronate transport in via proton symport Midazolam Glucuronide, periplasmatic | H+ [periplasm] + Midazolam Glucuronide [periplasm] => H+ [cytosol] + Midazolam Glucuronide [cytosol] | several | - | - | -
MDZtepp: beta-glucuronidase reaction product export Midazolam, periplasmatic | Midazolam [cytosol] => Midazolam [periplasm] | several | - | - | -
MDZtex: Midazolam diffusion extracellular to periplasm | Midazolam [extracellular space] <=> Midazolam [periplasm] | several | - | - | -
MEOHtex: methanol diffusion extracellular to periplasm | methanol [extracellular space] <=> methanol [periplasm] | several | - | - | -
MEOHt2pp: Methanol Diffusion, periplasmatic | methanol [periplasm] <=> methanol [cytosol] | several | - | - | -
MET_Ltex: L-methionine diffusion extracellular to periplasm | L-methionine [extracellular space] <=> L-methionine [periplasm] | several | - | - | -
METabcpp: L-methionine transport via ABC system, periplasmatic | ATP [cytosol] + H2O [cytosol] + L-methionine [periplasm] => ADP [cytosol] + H+ [cytosol] + L-methionine [cytosol] + phosphate [cytosol] | several | - | - | -
METt2rpp: L-methionine reversible transport via proton symport, periplasmatic | H+ [periplasm] + L-methionine [periplasm] <=> H+ [cytosol] + L-methionine [cytosol] | several | - | - | -
MG2tex: magnesium diffusion extracellular to periplasm | magnesium [extracellular space] <=> magnesium [periplasm] | several | - | - | -
MG2abcpp: magnesium transport via ABC system, periplasmatic | ATP [cytosol] + H2O [cytosol] + magnesium [periplasm] => ADP [cytosol] + H+ [cytosol] + magnesium [cytosol] + phosphate [cytosol] | several | - | - | -
MGt5pp: magnesium transport in/out via permease (no H+), periplasmatic | magnesium [cytosol] <=> magnesium [periplasm] | several | - | - | -
MISO_GLCtex: Misonidazole Glucuronide diffusion extracellular to periplasm | Misonidazole Glucuronide [extracellular space] <=> Misonidazole Glucuronide [periplasm] | several | - | - | -
MISO_GLCt2pp: Glucuronate transport in via proton symport Misonidazole Glucuronide, periplasmatic | H+ [periplasm] + Misonidazole Glucuronide [periplasm] => H+ [cytosol] + Misonidazole Glucuronide [cytosol] | several | - | - | -
MISOtepp: beta-glucuronidase reaction product export Misonidazole, periplasmatic | Misonidazole [cytosol] => Misonidazole [periplasm] | several | - | - | -
MISOtex: Misonidazole diffusion extracellular to periplasm | Misonidazole [extracellular space] <=> Misonidazole [periplasm] | several | - | - | -
MK8tpp: Menaquinone Secretion/ Uptake (Menaquinone 8), periplasmatic | Menaquinone 8 [cytosol] <=> Menaquinone 8 [periplasm] | several | - | - | -
MQN8tex: Menaquinone 8 diffusion extracellular to periplasm | Menaquinone 8 [extracellular space] <=> Menaquinone 8 [periplasm] | several | - | - | -
MN2tex: Mn2+ diffusion extracellular to periplasm | Mn2+ [extracellular space] <=> Mn2+ [periplasm] | several | - | - | -
MNt2pp: manganese transport in via proton symport, periplasmatic | H+ [periplasm] + Mn2+ [periplasm] => H+ [cytosol] + Mn2+ [cytosol] | several | - | - | -
MRPHN_3GLCtex: Morphine 3-Glucuronide diffusion extracellular to periplasm | Morphine 3-Glucuronide [extracellular space] <=> Morphine 3-Glucuronide [periplasm] | several | - | - | -
MRPHN_3GLCt2pp: Glucuronate transport in via proton symport Morphine 3-Glucuronide, periplasmatic | H+ [periplasm] + Morphine 3-Glucuronide [periplasm] => H+ [cytosol] + Morphine 3-Glucuronide [cytosol] | several | - | - | -
MRPHN_6GLCtex: Morphine 6-Glucuronide diffusion extracellular to periplasm | Morphine 6-Glucuronide [extracellular space] <=> Morphine 6-Glucuronide [periplasm] | several | - | - | -
MRPHN_6GLCt2pp: Glucuronate transport in via proton symport Morphine 6-Glucuronide, periplasmatic | H+ [periplasm] + Morphine 6-Glucuronide [periplasm] => H+ [cytosol] + Morphine 6-Glucuronide [cytosol] | several | - | - | -
MRPHNtepp: beta-glucuronidase reaction product export Morphine, periplasmatic | Morphine [cytosol] => Morphine [periplasm] | several | - | - | -
MRPHNtex: Morphine diffusion extracellular to periplasm | Morphine [extracellular space] <=> Morphine [periplasm] | several | - | - | -
MTZ_GLCtex: Metronidazole Beta-D-Glucuronide diffusion extracellular to periplasm | Metronidazole Beta-D-Glucuronide [extracellular space] <=> Metronidazole Beta-D-Glucuronide [periplasm] | several | - | - | -
MTZ_GLCt2pp: Glucuronate transport in via proton symport Metronidazole Beta-D-Glucuronide, periplasmatic | H+ [periplasm] + Metronidazole Beta-D-Glucuronide [periplasm] => H+ [cytosol] + Metronidazole Beta-D-Glucuronide [cytosol] | several | - | - | -
MTZtepp: beta-glucuronidase reaction product export Metronidazole, periplasmatic | Metronidazole [cytosol] => Metronidazole [periplasm] | several | - | - | -
MTZtex: Metronidazole diffusion extracellular to periplasm | Metronidazole [extracellular space] <=> Metronidazole [periplasm] | several | - | - | -
NA1tex: Sodium diffusion extracellular to periplasm | Sodium [extracellular space] <=> Sodium [periplasm] | several | - | - | -
NACt2rpp: Nicotinic acid transport by proton symport reversible, periplasmatic | H+ [cytosol] + Nicotinate [cytosol] <=> H+ [periplasm] + Nicotinate [periplasm] | several | - | - | -
NACtex: Nicotinate diffusion extracellular to periplasm | Nicotinate [extracellular space] <=> Nicotinate [periplasm] | several | - | - | -
NAt3_1pp: Sodium Proton Antiporter (H:Na Is 1:1), periplasmatic | H+ [periplasm] + Sodium [cytosol] <=> H+ [cytosol] + Sodium [periplasm] | several | - | - | -
NCHLPHNCLtex: Nitrosochloramphenicol diffusion extracellular to periplasm | Nitrosochloramphenicol [extracellular space] <=> Nitrosochloramphenicol [periplasm] | several | - | - | -
tNCAPpp: Nitrosochloramphenicol transport, reversible, hypothetical reaction, periplasmatic | Nitrosochloramphenicol [periplasm] <=> Nitrosochloramphenicol [cytosol] | several | - | - | -
NH4tbpp: Transport of Ammonium ion, periplasmatic | Ammonium [periplasm] <=> Ammonium [cytosol] | several | - | - | -
NH4tex: Ammonium diffusion extracellular to periplasm | Ammonium [extracellular space] <=> Ammonium [periplasm] | several | - | - | -
NO2tex: Nitrite diffusion extracellular to periplasm | Nitrite [extracellular space] <=> Nitrite [periplasm] | several | - | - | -
NSLDP_M5_GLCtex: Nisoldipine (M5) Glucuronide diffusion extracellular to periplasm | Nisoldipine (M5) Glucuronide [extracellular space] <=> Nisoldipine (M5) Glucuronide [periplasm] | several | - | - | -
NSLDP_M5_GLCt2pp: Glucuronate transport in via proton symport Nisoldipine (M5) Glucuronide, periplasmatic | H+ [periplasm] + Nisoldipine (M5) Glucuronide [periplasm] => H+ [cytosol] + Nisoldipine (M5) Glucuronide [cytosol] | several | - | - | -
NSLDP_M5tepp: beta-glucuronidase reaction product export Nisoldipine (M5), periplasmatic | Nisoldipine (M5) [cytosol] => Nisoldipine (M5) [periplasm] | several | - | - | -
NSLDP_M5tex: Nisoldipine (M5) diffusion extracellular to periplasm | Nisoldipine (M5) [extracellular space] <=> Nisoldipine (M5) [periplasm] | several | - | - | -
NVERP_GLCtex: Norverapamil Glucuronide diffusion extracellular to periplasm | Norverapamil Glucuronide [extracellular space] <=> Norverapamil Glucuronide [periplasm] | several | - | - | -
NVERP_GLCt2pp: Glucuronate transport in via proton symport Norverapamil Glucuronide, periplasmatic | H+ [periplasm] + Norverapamil Glucuronide [periplasm] => H+ [cytosol] + Norverapamil Glucuronide [cytosol] | several | - | - | -
NVERPtex: Norverapamil diffusion extracellular to periplasm | Norverapamil [extracellular space] <=> Norverapamil [periplasm] | several | - | - | -
NZPtex: Nitrazepam, Benzalin, Neozepam diffusion extracellular to periplasm | Nitrazepam, Benzalin, Neozepam [extracellular space] <=> Nitrazepam, Benzalin, Neozepam [periplasm] | several | - | - | -
tNZPpp: Nitrazepam transport, reversible, hypothetical reaction, periplasmatic | Nitrazepam, Benzalin, Neozepam [periplasm] <=> Nitrazepam, Benzalin, Neozepam [cytosol] | several | - | - | -
N_OH_PHTN_GLCtex: N-Hydroxylated Phenacetin Glucuronide diffusion extracellular to periplasm | N-Hydroxylated Phenacetin Glucuronide [extracellular space] <=> N-Hydroxylated Phenacetin Glucuronide [periplasm] | several | - | - | -
N_OH_PHTN_GLCt2pp: Glucuronate transport in via proton symport N-Hydroxylated Phenacetin Glucuronide, periplasmatic | N-Hydroxylated Phenacetin Glucuronide [periplasm] + H+ [periplasm] => N-Hydroxylated Phenacetin Glucuronide [cytosol] + H+ [cytosol] | several | - | - | -
N_OH_PHTNtepp: beta-glucuronidase reaction product export N-Hydroxylated Phenacetin, periplasmatic | N-Hydroxylated Phenacetin [cytosol] => N-Hydroxylated Phenacetin [periplasm] | several | - | - | -
N_OH_PHTNtex: N-Hydroxylated Phenacetin diffusion extracellular to periplasm | N-Hydroxylated Phenacetin [extracellular space] <=> N-Hydroxylated Phenacetin [periplasm] | several | - | - | -
O2tex: O2 diffusion extracellular to periplasm | O2 [extracellular space] <=> O2 [periplasm] | several | - | - | -
O2tpp: O2 Transport (Diffusion), periplasmatic | O2 [periplasm] <=> O2 [cytosol] | several | - | - | -
ODSM_EGLTMN_GLCtex: O-Desmethylepigalantamine Glucuronide diffusion extracellular to periplasm | O-Desmethylepigalantamine Glucuronide [extracellular space] <=> O-Desmethylepigalantamine Glucuronide [periplasm] | several | - | - | -
ODSM_EGLTMN_GLCt2pp: Glucuronate transport in via proton symport O-Desmethylepigalantamine Glucuronide, periplasmatic | H+ [periplasm] + O-Desmethylepigalantamine Glucuronide [periplasm] => H+ [cytosol] + O-Desmethylepigalantamine Glucuronide [cytosol] | several | - | - | -
ODSM_EGLTMNtepp: beta-glucuronidase reaction product export O-Desmethylepigalantamine, periplasmatic | O-Desmethylepigalantamine [cytosol] => O-Desmethylepigalantamine [periplasm] | several | - | - | -
ODSM_EGLTMNtex: O-Desmethylepigalantamine diffusion extracellular to periplasm | O-Desmethylepigalantamine [extracellular space] <=> O-Desmethylepigalantamine [periplasm] | several | - | - | -
ODSM_GLTMN_GLCtex: O-Desmethylgalantamine Glucuronide diffusion extracellular to periplasm | O-Desmethylgalantamine Glucuronide [extracellular space] <=> O-Desmethylgalantamine Glucuronide [periplasm] | several | - | - | -
ODSM_GLTMN_GLCt2pp: Glucuronate transport in via proton symport O-Desmethylgalantamine Glucuronide, periplasmatic | H+ [periplasm] + O-Desmethylgalantamine Glucuronide [periplasm] => H+ [cytosol] + O-Desmethylgalantamine Glucuronide [cytosol] | several | - | - | -
ODSM_GLTMNtepp: beta-glucuronidase reaction product export O-Desmethylgalantamine, periplasmatic | O-Desmethylgalantamine [cytosol] => O-Desmethylgalantamine [periplasm] | several | - | - | -
ODSM_GLTMNtex: O-Desmethylgalantamine diffusion extracellular to periplasm | O-Desmethylgalantamine [extracellular space] <=> O-Desmethylgalantamine [periplasm] | several | - | - | -
OH_ETR_GLCtex: Etravarine Monohydroxylated Glucuronide (M7) diffusion extracellular to periplasm | Etravarine Monohydroxylated Glucuronide (M7) [extracellular space] <=> Etravarine Monohydroxylated Glucuronide (M7) [periplasm] | several | - | - | -
OH_ETR_GLCt2pp: Glucuronate transport in via proton symport Etravarine Monohydroxylated Glucuronide (M7), periplasmatic | H+ [periplasm] + Etravarine Monohydroxylated Glucuronide (M7) [periplasm] => H+ [cytosol] + Etravarine Monohydroxylated Glucuronide (M7) [cytosol] | several | - | - | -
OH_ETRtepp: beta-glucuronidase reaction product export Etravarine Monohydroxylated (M1  M2  M3), periplasmatic | Etravarine Monohydroxylated (M1, M2, M3) [cytosol] => Etravarine Monohydroxylated (M1, M2, M3) [periplasm] | several | - | - | -
OH_ETRtex: Etravarine Monohydroxylated (M1, M2, M3) diffusion extracellular to periplasm | Etravarine Monohydroxylated (M1, M2, M3) [extracellular space] <=> Etravarine Monohydroxylated (M1, M2, M3) [periplasm] | several | - | - | -
OH_PBL_GLCtex: Phenobarbital O-Glucuronide diffusion extracellular to periplasm | Phenobarbital O-Glucuronide [extracellular space] <=> Phenobarbital O-Glucuronide [periplasm] | several | - | - | -
OH_PBL_GLCt2pp: Glucuronate transport in via proton symport Phenobarbital O-Glucuronide, periplasmatic | H+ [periplasm] + Phenobarbital O-Glucuronide [periplasm] => H+ [cytosol] + Phenobarbital O-Glucuronide [cytosol] | several | - | - | -
OH_PBLtepp: beta-glucuronidase reaction product export P-Hydroxyphenobarbital, periplasmatic | P-Hydroxyphenobarbital [cytosol] => P-Hydroxyphenobarbital [periplasm] | several | - | - | -
OH_PBLtex: P-Hydroxyphenobarbital diffusion extracellular to periplasm | P-Hydroxyphenobarbital [extracellular space] <=> P-Hydroxyphenobarbital [periplasm] | several | - | - | -
PBtex: Lead diffusion extracellular to periplasm | Lead [extracellular space] <=> Lead [periplasm] | several | - | - | -
PBtpp: Lead (Pb+2) ABC transporter, periplasmatic | ATP [cytosol] + H2O [cytosol] + Lead [cytosol] => ADP [cytosol] + H+ [cytosol] + Lead [periplasm] + phosphate [cytosol] | several | - | - | -
PCRESOLtex: p-Cresol diffusion extracellular to periplasm | p-Cresol [extracellular space] <=> p-Cresol [periplasm] | several | - | - | -
PCRESOLt2rpp: p-cresol transport via proton symport, periplasmatic | H+ [periplasm] + p-Cresol [periplasm] <=> H+ [cytosol] + p-Cresol [cytosol] | several | - | - | -
PHPPA_GLCtex: 3-(3-Hydroxyphenyl)Propionate Glucuronide diffusion extracellular to periplasm | 3-(3-Hydroxyphenyl)Propionate Glucuronide [extracellular space] <=> 3-(3-Hydroxyphenyl)Propionate Glucuronide [periplasm] | several | - | - | -
PHPPA_GLCt2pp: Glucuronate transport in via proton symport 3-(3-Hydroxyphenyl)Propionate Glucuronide, periplasmatic | H+ [periplasm] + 3-(3-Hydroxyphenyl)Propionate Glucuronide [periplasm] => H+ [cytosol] + 3-(3-Hydroxyphenyl)Propionate Glucuronide [cytosol] | several | - | - | -
PHPPAtepp: beta-glucuronidase reaction product export 3-(3-hydroxyphenyl)propionate, periplasmatic | p-hydroxyphenylpropionic acid [cytosol] => p-hydroxyphenylpropionic acid [periplasm] | several | - | - | -
PHPPAtex: p-hydroxyphenylpropionic acid diffusion extracellular to periplasm | p-hydroxyphenylpropionic acid [extracellular space] <=> p-hydroxyphenylpropionic acid [periplasm] | several | - | - | -
PHTN_GLCtex: Phenacetin Glucuronide diffusion extracellular to periplasm | Phenacetin Glucuronide [extracellular space] <=> Phenacetin Glucuronide [periplasm] | several | - | - | -
PHTN_GLCt2pp: Glucuronate transport in via proton symport Phenacetin Glucuronide, periplasmatic | H+ [periplasm] + Phenacetin Glucuronide [periplasm] => H+ [cytosol] + Phenacetin Glucuronide [cytosol] | several | - | - | -
PIMEtex: Pimelate diffusion extracellular to periplasm | Pimelate [extracellular space] <=> Pimelate [periplasm] | several | - | - | -
PIMEtrpp: pimelate transport via diffusion, reversible, periplasmatic | Pimelate [periplasm] <=> Pimelate [cytosol] | several | - | - | -
PIabcpp: phosphate transport via ABC system, periplasmatic | ATP [cytosol] + H2O [cytosol] + phosphate [periplasm] => ADP [cytosol] + H+ [cytosol] + 2 phosphate [cytosol] | several | - | - | -
PIt6bipp: PIt6b irreversible, periplasmatic | H+ [periplasm] + phosphate [periplasm] => H+ [cytosol] + phosphate [cytosol] | several | - | - | -
PIt7irpp: PIt7ir, periplasmatic | 3 Sodium [periplasm] + phosphate [periplasm] => 3 Sodium [cytosol] + phosphate [cytosol] | several | - | - | -
PItex: hydrogenphosphate diffusion extracellular to periplasm | phosphate [extracellular space] <=> phosphate [periplasm] | several | - | - | -
PPAt2rpp: Propionate transport via proton symport reversible, periplasmatic | H+ [cytosol] + Propionate [cytosol] <=> H+ [periplasm] + Propionate [periplasm] | several | - | - | -
PPAtex: propionate diffusion extracellular to periplasm | Propionate [extracellular space] <=> Propionate [periplasm] | several | - | - | -
PPIt2epp: Diphosphate export via proton symport, periplasmatic | H+ [cytosol] + Diphosphate [cytosol] => H+ [periplasm] + Diphosphate [periplasm] | several | - | - | -
PPItex: Diphosphate diffusion extracellular to periplasm | Diphosphate [extracellular space] <=> Diphosphate [periplasm] | several | - | - | -
PROB_GLCtex: Probenecid Acyl Beta-D-Glucuronide diffusion extracellular to periplasm | Probenecid Acyl Beta-D-Glucuronide [extracellular space] <=> Probenecid Acyl Beta-D-Glucuronide [periplasm] | several | - | - | -
PROB_GLCt2pp: Glucuronate transport in via proton symport Probenecid Acyl Beta-D-Glucuronide, periplasmatic | H+ [periplasm] + Probenecid Acyl Beta-D-Glucuronide [periplasm] => H+ [cytosol] + Probenecid Acyl Beta-D-Glucuronide [cytosol] | several | - | - | -
PROBtepp: beta-glucuronidase reaction product export Probenecid, periplasmatic | Probenecid [cytosol] => Probenecid [periplasm] | several | - | - | -
PROBtex: Probenecid diffusion extracellular to periplasm | Probenecid [extracellular space] <=> Probenecid [periplasm] | several | - | - | -
PRONT_GLCtex: Prontosil Glucuronide diffusion extracellular to periplasm | Prontosil Glucuronide [extracellular space] <=> Prontosil Glucuronide [periplasm] | several | - | - | -
PRONT_GLCt2pp: Glucuronate transport in via proton symport Prontosil Glucuronide, periplasmatic | H+ [periplasm] + Prontosil Glucuronide [periplasm] => H+ [cytosol] + Prontosil Glucuronide [cytosol] | several | - | - | -
PRONTtepp: beta-glucuronidase reaction product export Prontosil, periplasmatic | Prontosil [cytosol] => Prontosil [periplasm] | several | - | - | -
PRONTtex: Prontosil diffusion extracellular to periplasm | Prontosil [extracellular space] <=> Prontosil [periplasm] | several | - | - | -
PROPL_GLCtex: Propranolol Glucuronide diffusion extracellular to periplasm | Propranolol Glucuronide [extracellular space] <=> Propranolol Glucuronide [periplasm] | several | - | - | -
PROPL_GLCt2pp: Glucuronate transport in via proton symport Propranolol Glucuronide, periplasmatic | H+ [periplasm] + Propranolol Glucuronide [periplasm] => H+ [cytosol] + Propranolol Glucuronide [cytosol] | several | - | - | -
PROPLtepp: beta-glucuronidase reaction product export Propranolol, periplasmatic | Propranolol [cytosol] => Propranolol [periplasm] | several | - | - | -
PROPLtex: Propranolol diffusion extracellular to periplasm | Propranolol [extracellular space] <=> Propranolol [periplasm] | several | - | - | -
PRO_Ltex: L-proline diffusion extracellular to periplasm | L-proline [extracellular space] <=> L-proline [periplasm] | several | - | - | -
PROt4rpp: proline transporter, periplasmatic | Sodium [periplasm] + L-proline [periplasm] <=> Sodium [cytosol] + L-proline [cytosol] | several | - | - | -
PRX_MII_GLCtex: Paroxetine Mii Glucuronide diffusion extracellular to periplasm | Paroxetine Mii Glucuronide [extracellular space] <=> Paroxetine Mii Glucuronide [periplasm] | several | - | - | -
PRX_MII_GLCt2pp: Glucuronate transport in via proton symport Paroxetine Mii Glucuronide, periplasmatic | H+ [periplasm] + Paroxetine Mii Glucuronide [periplasm] => H+ [cytosol] + Paroxetine Mii Glucuronide [cytosol] | several | - | - | -
PRX_MIItepp: beta-glucuronidase reaction product export Paroxetine Mii, periplasmatic | Paroxetine Mii [cytosol] => Paroxetine Mii [periplasm] | several | - | - | -
PRX_MIItex: Paroxetine Mii diffusion extracellular to periplasm | Paroxetine Mii [extracellular space] <=> Paroxetine Mii [periplasm] | several | - | - | -
PRX_MI_GLCtex: Paroxetine Mi Glucuronide diffusion extracellular to periplasm | Paroxetine Mi Glucuronide [extracellular space] <=> Paroxetine Mi Glucuronide [periplasm] | several | - | - | -
PRX_MI_GLCt2pp: Glucuronate transport in via proton symport Paroxetine Mi Glucuronide, periplasmatic | H+ [periplasm] + Paroxetine Mi Glucuronide [periplasm] => H+ [cytosol] + Paroxetine Mi Glucuronide [cytosol] | several | - | - | -
PRX_MItepp: beta-glucuronidase reaction product export Paroxetine Mi, periplasmatic | Paroxetine Mi [cytosol] => Paroxetine Mi [periplasm] | several | - | - | -
PRX_MItex: Paroxetine Mi diffusion extracellular to periplasm | Paroxetine Mi [extracellular space] <=> Paroxetine Mi [periplasm] | several | - | - | -
PTRCtex: Putrescine diffusion extracellular to periplasm | Putrescine [extracellular space] <=> Putrescine [periplasm] | several | - | - | -
PTRCabcpp: Putrescine-ABC transport, periplasmatic | ATP [cytosol] + H2O [cytosol] + Putrescine [periplasm] => ADP [cytosol] + H+ [cytosol] + phosphate [cytosol] + Putrescine [cytosol] | several | 3.6.3.31 | - | -
PTVSTGLUCtex: pitavastatin-glucuronide diffusion extracellular to periplasm | pitavastatin-glucuronide [extracellular space] <=> pitavastatin-glucuronide [periplasm] | several | - | - | -
PTVSTGLUCt2pp: Glucuronate transport in via proton symport pitavastatin-glucuronide, periplasmatic | H+ [periplasm] + pitavastatin-glucuronide [periplasm] => H+ [cytosol] + pitavastatin-glucuronide [cytosol] | several | - | - | -
PTVSTtepp: beta-glucuronidase reaction product export pitavastatin, periplasmatic | pitavastatin [cytosol] => pitavastatin [periplasm] | several | - | - | -
PTVSTtex: pitavastatin diffusion extracellular to periplasm | pitavastatin [extracellular space] <=> pitavastatin [periplasm] | several | - | - | -
PVSGLUCtex: pravastatin glucuronide diffusion extracellular to periplasm | pravastatin glucuronide [extracellular space] <=> pravastatin glucuronide [periplasm] | several | - | - | -
PVSGLUCt2pp: Glucuronate transport in via proton symport pravastatin glucuronide, periplasmatic | H+ [periplasm] + pravastatin glucuronide [periplasm] => H+ [cytosol] + pravastatin glucuronide [cytosol] | several | - | - | -
PVStepp: beta-glucuronidase reaction product export pravastatin, periplasmatic | pravastatin [cytosol] => pravastatin [periplasm] | several | - | - | -
PVStex: pravastatin diffusion extracellular to periplasm | pravastatin [extracellular space] <=> pravastatin [periplasm] | several | - | - | -
PYDAMtex: Pyridoxamine diffusion extracellular to periplasm | Pyridoxamine [extracellular space] <=> Pyridoxamine [periplasm] | several | - | - | -
PYDAMtrpp: Transport of Pyridoxamine via Diffusion, periplasmatic | Pyridoxamine [periplasm] <=> Pyridoxamine [cytosol] | several | - | - | -
PYDXNtex: Pyridoxine diffusion extracellular to periplasm | Pyridoxine [extracellular space] <=> Pyridoxine [periplasm] | several | - | - | -
PYDXNtrpp: Transport of Pyridoxine via Diffusion, periplasmatic | Pyridoxine [periplasm] <=> Pyridoxine [cytosol] | several | - | - | -
PYDXtex: Pyridoxal diffusion extracellular to periplasm | Pyridoxal [extracellular space] <=> Pyridoxal [periplasm] | several | - | - | -
PYDXtrpp: Transport of Pyridoxal , periplasmatic | Pyridoxal [periplasm] <=> Pyridoxal [cytosol] | several | - | - | -
R406_GLCtex: Lactam N-Glucuronide Of R406 diffusion extracellular to periplasm | Lactam N-Glucuronide Of R406 [extracellular space] <=> Lactam N-Glucuronide Of R406 [periplasm] | several | - | - | -
R406_GLCt2pp: Glucuronate transport in via proton symport Lactam N-Glucuronide Of R406, periplasmatic | H+ [periplasm] + Lactam N-Glucuronide Of R406 [periplasm] => H+ [cytosol] + Lactam N-Glucuronide Of R406 [cytosol] | several | - | - | -
R406tepp: beta-glucuronidase reaction product export R406, periplasmatic | R406 [cytosol] => R406 [periplasm] | several | - | - | -
R406tex: R406 diffusion extracellular to periplasm | R406 [extracellular space] <=> R406 [periplasm] | several | - | - | -
R529_GLCtex: Glucuronide R529 diffusion extracellular to periplasm | Glucuronide R529 [extracellular space] <=> Glucuronide R529 [periplasm] | several | - | - | -
R529_GLCt2pp: Glucuronate transport in via proton symport Glucuronide R529, periplasmatic | H+ [periplasm] + Glucuronide R529 [periplasm] => H+ [cytosol] + Glucuronide R529 [cytosol] | several | - | - | -
R529tepp: beta-glucuronidase reaction product export R529, periplasmatic | R529 [cytosol] => R529 [periplasm] | several | - | - | -
R529tex: R529 diffusion extracellular to periplasm | R529 [extracellular space] <=> R529 [periplasm] | several | - | - | -
R788tex: R788 (Fostamatinib) diffusion extracellular to periplasm | R788 (Fostamatinib) [extracellular space] <=> R788 (Fostamatinib) [periplasm] | several | - | - | -
REGFNB_GLCtex: regorafenib-N-?î?Ö-glucuronide diffusion extracellular to periplasm | regorafenib-N-ß-glucuronide [extracellular space] <=> regorafenib-N-ß-glucuronide [periplasm] | several | - | - | -
REGFNBtepp: beta-glucuronidase reaction product export regorafenib, periplasmatic | Regorafenib [cytosol] => Regorafenib [periplasm] | several | - | - | -
REGFNBtex: Regorafenib diffusion extracellular to periplasm | Regorafenib [extracellular space] <=> Regorafenib [periplasm] | several | - | - | -
REP_GLCtex: Repaglinide Acyl-Beta-D-Glucuronide diffusion extracellular to periplasm | Repaglinide Acyl-Beta-D-Glucuronide [extracellular space] <=> Repaglinide Acyl-Beta-D-Glucuronide [periplasm] | several | - | - | -
REP_GLCt2pp: Glucuronate transport in via proton symport Repaglinide Acyl-Beta-D-Glucuronide, periplasmatic | H+ [periplasm] + Repaglinide Acyl-Beta-D-Glucuronide [periplasm] => H+ [cytosol] + Repaglinide Acyl-Beta-D-Glucuronide [cytosol] | several | - | - | -
REPtepp: beta-glucuronidase reaction product export Repaglinide, periplasmatic | Repaglinide [cytosol] => Repaglinide [periplasm] | several | - | - | -
REPtex: Repaglinide diffusion extracellular to periplasm | Repaglinide [extracellular space] <=> Repaglinide [periplasm] | several | - | - | -
RMNtex: L-Rhamnose diffusion extracellular to periplasm | L-Rhamnose [extracellular space] <=> L-Rhamnose [periplasm] | several | - | - | -
RMNt2pp: L-rhamnose transport via proton symport, periplasmatic | H+ [periplasm] + L-Rhamnose [periplasm] <=> H+ [cytosol] + L-Rhamnose [cytosol] | several | - | - | -
RPN_104557_CB_GLCtex: SKF 104557 Carbamyl Glucuronide diffusion extracellular to periplasm | SKF 104557 Carbamyl Glucuronide [extracellular space] <=> SKF 104557 Carbamyl Glucuronide [periplasm] | several | - | - | -
RPN_104557_CB_GLCt2pp: Glucuronate transport in via proton symport SKF 104557 Carbamyl Glucuronide, periplasmatic | H+ [periplasm] + SKF 104557 Carbamyl Glucuronide [periplasm] => H+ [cytosol] + SKF 104557 Carbamyl Glucuronide [cytosol] | several | - | - | -
RPN_104557tepp: beta-glucuronidase reaction product export SKF 104557  (N-Despropyl Ropinirole), periplasmatic | SKF 104557 (N-Despropyl Ropinirole) [cytosol] => SKF 104557 (N-Despropyl Ropinirole) [periplasm] | several | - | - | -
RPN_104557tex: SKF 104557  (N-Despropyl Ropinirole) diffusion extracellular to periplasm | SKF 104557 (N-Despropyl Ropinirole) [extracellular space] <=> SKF 104557 (N-Despropyl Ropinirole) [periplasm] | several | - | - | -
RPN_96990_GLCtex: SKF 96990 Glucuronide diffusion extracellular to periplasm | SKF 96990 Glucuronide [extracellular space] <=> SKF 96990 Glucuronide [periplasm] | several | - | - | -
RPN_96990_GLCt2pp: Glucuronate transport in via proton symport SKF 96990 Glucuronide, periplasmatic | H+ [periplasm] + SKF 96990 Glucuronide [periplasm] => H+ [cytosol] + SKF 96990 Glucuronide [cytosol] | several | - | - | -
RPN_96990tepp: beta-glucuronidase reaction product export SKF 96990, periplasmatic | SKF 96990 [cytosol] => SKF 96990 [periplasm] | several | - | - | -
RPN_96990tex: SKF 96990 diffusion extracellular to periplasm | SKF 96990 [extracellular space] <=> SKF 96990 [periplasm] | several | - | - | -
RPN_OH_GLCtex: SKF 89124 Glucuronide diffusion extracellular to periplasm | SKF 89124 Glucuronide [extracellular space] <=> SKF 89124 Glucuronide [periplasm] | several | - | - | -
RPN_OH_GLCt2pp: Glucuronate transport in via proton symport SKF 89124 Glucuronide, periplasmatic | H+ [periplasm] + SKF 89124 Glucuronide [periplasm] => H+ [cytosol] + SKF 89124 Glucuronide [cytosol] | several | - | - | -
RPN_OHtepp: beta-glucuronidase reaction product export Hydroxy Ropinirole, periplasmatic | Hydroxy Ropinirole [cytosol] => Hydroxy Ropinirole [periplasm] | several | - | - | -
RPN_OHtex: Hydroxy Ropinirole diffusion extracellular to periplasm | Hydroxy Ropinirole [extracellular space] <=> Hydroxy Ropinirole [periplasm] | several | - | - | -
RSVGLUCtex: rosuvastatin-glucuronide diffusion extracellular to periplasm | rosuvastatin-glucuronide [extracellular space] <=> rosuvastatin-glucuronide [periplasm] | several | - | - | -
RSVGLUCt2pp: Glucuronate transport in via proton symport rosuvastatin-glucuronide, periplasmatic | H+ [periplasm] + rosuvastatin-glucuronide [periplasm] => H+ [cytosol] + rosuvastatin-glucuronide [cytosol] | several | - | - | -
RSVtepp: beta-glucuronidase reaction product export rosuvastatin, periplasmatic | rosuvastatin [cytosol] => rosuvastatin [periplasm] | several | - | - | -
RSVtex: rosuvastatin diffusion extracellular to periplasm | rosuvastatin [extracellular space] <=> rosuvastatin [periplasm] | several | - | - | -
R_6OH_WARF_GLCtex: R-6-Hydroxywarfarin Glucuronate diffusion extracellular to periplasm | R-6-Hydroxywarfarin Glucuronate [extracellular space] <=> R-6-Hydroxywarfarin Glucuronate [periplasm] | several | - | - | -